RNA biosynthesis > transcriptional regulation > NF-Y transcription factor complex > component NF-YA
Arabidopsis thaliana, MapMan bin assignment (MapMan store resource 532)

Identifier: 15.5.49.1
Parent bin: RNA biosynthesis > transcriptional regulation > NF-Y transcription factor complex

Genes assigned to this bin (10):
- NF-YA4 (nuclear factor Y, subunit A4)
- NF-YA2 (nuclear factor Y, subunit A2)
- NF-YA3 (nuclear factor Y, subunit A3)
- NF-YA5 (nuclear factor Y, subunit A5)
- NF-YA6 (nuclear factor Y, subunit A6)
- NF-YA10 (nuclear factor Y, subunit A10)
- NF-YA8 (nuclear factor Y, subunit A8)
- NF-YA7 (nuclear factor Y, subunit A7)
- NF-YA9 (nuclear factor Y, subunit A9)
- NF-YA1 (nuclear factor Y, subunit A1)
